# Lipid metabolism > glycerolipid biosynthesis > cardiolipin > cardiolipin synthase

Organism: Aquilegia oxysepala
Source: MapMan bin assignment (PLAZA 5.0)

Genes assigned to this bin (1):
- Aqoxy2G01542

Identifier: 5.2.8.1
Parent bin: Lipid metabolism > glycerolipid biosynthesis > cardiolipin
